One subsystem of AGORA2 Lachnospiraceae nov ERR1022380, a genome-scale metabolic model of Lachnospiraceae nov ERR1022380, version 2.01: 3 reactions and 5 genes.
Reactions are grouped by the subsystem they have in other AGORA2 strains.

1. 5-deoxy-glucuronate isomerase (EC 5.3.1.-), EC 5.3.1.30
   5-Deoxy glucuronic acid <-> 2-deoxy-5-keto-D-gluconic acid  (cytoplasm)
   Genes: ERR1022380.contigs.RAST.CDS.3757
   MetaNetX MNXR18179

2. 2-Deoxy-5-Keto-D-gluconate kinase, EC 2.7.1.92
   ATP + 2-deoxy-5-keto-D-gluconic acid -> ADP + 6-phosphonato-5-dehydro-2-deoxy-D-gluconate(3-) + H+  (cytoplasm)
   Genes: ERR1022380.contigs.RAST.CDS.3757 and (ERR1022380.contigs.RAST.CDS.2777 or ERR1022380.contigs.RAST.CDS.1126)
   MetaNetX MNXR8291

3. inositol 2 dehydrogenase, EC 1.1.1.18
   myo-inositol + NAD+ -> 2-Inosose + H+ + NADH  (cytoplasm)
   Genes: ERR1022380.contigs.RAST.CDS.3427 or ERR1022380.contigs.RAST.CDS.4032
   MetaNetX MNXR3109

Genes: ERR1022380.contigs.RAST.CDS.3757, ERR1022380.contigs.RAST.CDS.2777, ERR1022380.contigs.RAST.CDS.1126, ERR1022380.contigs.RAST.CDS.3427, ERR1022380.contigs.RAST.CDS.4032

Subsystem: Inositol phosphate metabolism